MapMan bin: RNA biosynthesis > RNA polymerase II-dependent transcription > RNA polymerase-II assembly and nuclear import > nuclear import factor (GPN1/QQT2)
Species: Zostera marina
Database: MapMan bin assignment (PLAZA 5.0)
Identifier: 15.3.1.3
Parent bin: RNA biosynthesis > RNA polymerase II-dependent transcription > RNA polymerase-II assembly and nuclear import

Genes assigned to this bin (4):
- Zosma02g04800
- Zosma04g16790
- Zosma04g26050
- Zosma04g26070
